beta-Lactam resistance - Lachnoanaerobaculum gingivalis
KEGG pathway lgg01501
Organism: Lachnoanaerobaculum gingivalis (Prokaryotes > Bacteria > Clostridia > Lachnoanaerobaculum)
The steps and any description are KEGG's general ones. This genome's genes are matched to them by orthology.
Class: Human Diseases > Drug resistance: antimicrobial

The beta-lactam antibiotics are the most widely used group of antibiotics, which exert their effect by interfering with the structural crosslinking of peptidoglycans in bacterial cell walls. Over the past decades, a rapid increase in the number of beta-lactam-resistant clinical isolates is observed. Bacterial resistance to beta-lactam antibiotics can be achieved by any of the following strategies: producing inactivating enzymes called beta-lactamases, altering the beta-lactam targets of penicillin-binding proteins (PBPs), reducing transport of beta-lactams into the periplasmic space via changes in porins, and using the mechanisms for exclusion of beta-lactams by way of efflux pumps. Resistance may result from intrinsic properties of organisms, through gene mutations, and through plasmid- and transposon-specified genes.

## Interactions and regulation (reference wiring, genes placed by orthology)
beta-Lactam antibiotics inhibits QJR73_01780 [mrcA].
beta-Lactam antibiotics indirectly activates QJR73_12355 [oppA] group (QJR73_12355 [oppA], QJR73_12360 [oppA], QJR73_12365 [oppA], QJR73_12385 [oppB], QJR73_12380 [oppC], QJR73_12375 [oppD], QJR73_12370 [oppF]).

## Genes
QJR73_12355: peptide ABC transporter substrate-binding protein [K15580]
QJR73_12360: peptide ABC transporter substrate-binding protein [K15580]
QJR73_12365: peptide ABC transporter substrate-binding protein [K15580]
QJR73_12385: ABC transporter permease [K15581]
QJR73_12380: ABC transporter permease [K15582]
QJR73_12375: ABC transporter ATP-binding protein [K15583]
QJR73_12370: ATP-binding cassette domain-containing protein [K10823]
QJR73_01780: transglycosylase domain-containing protein [K05366; EC 2.4.99.28, 3.4.16.4]
